Organism: Methylobacterium symbioticum. Proteins placed by automatic annotation (unreviewed entries).

Sub-pathway: 2-oxobutanoate from L-threonine
Step 1 of 1: threonine ammonia-lyase (EC 4.3.1.19). Genes: ilvA (MET9862_00456, A0A509E6I1)
  L-threonine = 2-oxobutanoate + NH4(+) [RHEA:22108]

Sub-pathway: L-isoleucine from 2-oxobutanoate
Step 1 of 4: acetolactate synthase (EC 2.2.1.6). Genes: ilvH (MET9862_02534, A0A509ECN2), ilvI (MET9862_02536, A0A509EED8)
  2 pyruvate + H(+) = (2S)-2-acetolactate + CO2 [RHEA:25249]
Step 2 of 4: ketol-acid reductoisomerase (NADP(+)) (EC 1.1.1.86); ketol-acid reductoisomerase [NAD(P)(+)] (EC 1.1.1.383). Genes: ilvC (MET9862_02531, A0A509EER7)
  (2R)-2,3-dihydroxy-3-methylbutanoate + NADP(+) = (2S)-2-acetolactate + NADPH + H(+) [RHEA:22068]
  (2R,3R)-2,3-dihydroxy-3-methylpentanoate + NADP(+) = (S)-2-ethyl-2-hydroxy-3-oxobutanoate + NADPH + H(+) [RHEA:13493]
Step 3 of 4: dihydroxy-acid dehydratase (EC 4.2.1.9). Genes: ilvD (MET9862_00312, A0A509E842)
  (2R,3R)-2,3-dihydroxy-3-methylpentanoate = (S)-3-methyl-2-oxopentanoate + H2O [RHEA:27694]
  (2R)-2,3-dihydroxy-3-methylbutanoate = 3-methyl-2-oxobutanoate + H2O [RHEA:24809]
Step 4 of 4: branched-chain-amino-acid transaminase (EC 2.6.1.42). Genes: ilvE (MET9862_05369, A0A509EK02)
  L-leucine + 2-oxoglutarate = 4-methyl-2-oxopentanoate + L-glutamate [RHEA:18321]
  L-valine + 2-oxoglutarate = 3-methyl-2-oxobutanoate + L-glutamate [RHEA:24813]
  L-isoleucine + 2-oxoglutarate = (S)-3-methyl-2-oxopentanoate + L-glutamate [RHEA:24801]

Pathway: L-isoleucine biosynthesis (amino-acid biosynthesis) in Methylobacterium symbioticum.
